CTP biosynthesis via de novo pathway in Occultella aeris

Class: Pyrimidine metabolism. Proteins placed by automatic annotation (unreviewed entries).

Sub-pathway: UDP from UMP (UMPK route)
Step 1 of 1: UMP kinase (EC 2.7.4.22). Genes: pyrH (HALOF300_03990, A0A7M4DPA8)
  UMP + ATP = UDP + ADP [RHEA:24400]

Sub-pathway: CTP from UDP
Step 2 of 2: CTP synthase (glutamine hydrolyzing) (EC 6.3.4.2). Genes: pyrG (HALOF300_04664, A0A7M4DR72)
  UTP + L-glutamine + ATP + H2O = CTP + L-glutamate + ADP + phosphate + 2 H(+) [RHEA:26426]
  UTP + NH4(+) + ATP = CTP + ADP + phosphate + 2 H(+) [RHEA:16597]
  L-glutamine + H2O = L-glutamate + NH4(+) [RHEA:15889]
